Glycosphingolipid biosynthesis - globo and isoglobo series - Gorilla gorilla gorilla (western lowland gorilla)
KEGG pathway ggo00603
Organism: Gorilla gorilla gorilla (western lowland gorilla) (Eukaryotes > Animals > Mammals > Primates)
Projected from a reference pathway through KEGG orthologs, so not all of it need apply to this organism.
Class: Metabolism > Glycan biosynthesis and metabolism

Glycosphingolipid biosynthesis, globo-series, LacCer => Gb4Cer (module M00068, complete in this genome)
Step 1: Lactosylceramide => Globotriaosylceramide. UDP-D-galactose + Lactosylceramide <=> UDP + Globotriaosylceramide (R05960, EC 2.4.1.228). Catalysed by lactosylceramide 4-alpha-galactosyltransferase: A4GALT (101148084).
Step 2: Globotriaosylceramide => Globoside. UDP-N-acetyl-D-galactosamine + Globotriaosylceramide <=> UDP + Globoside (R05962, EC 2.4.1.79). Catalysed by galactosylgalactosylglucosylceramide beta-D-acetylgalactosaminyltransferase: B3GALNT1 (101128316).

Further reactions
- Lactosylceramide => iGb3-Cer. UDP-D-galactose + Lactosylceramide <=> UDP + iGb3-Cer (R11320, EC 2.4.1.87). Catalysed by alpha-1,3-galactosyltransferase 2: A3GALT2 (101137879).
- iGb3-Cer => iGb4-Cer. UDP-N-acetyl-D-galactosamine + iGb3-Cer <=> UDP + iGb4-Cer (R11321, EC 2.4.1.79). Catalysed by galactosylgalactosylglucosylceramide beta-D-acetylgalactosaminyltransferase: B3GALNT1.
- iGb4-Cer => (Gal)2 (GalNAc)2 (Glc)1 (Cer)1. UDP-N-acetyl-D-galactosamine + iGb4-Cer <=> UDP + G02977 (R11322, EC 2.4.1.88). Catalysed by globoside alpha-N-acetylgalactosaminyltransferase: GBGT1 (101145846).
- Globotriaosylceramide => Lactosylceramide. H2O + Globotriaosylceramide <=> D-Galactose + Lactosylceramide (R05961, EC 3.2.1.22). Catalysed by alpha-galactosidase: GLA (101141422).
- Globoside => Globotriaosylceramide. H2O + Globoside <=> N-Acetyl-D-galactosamine + Globotriaosylceramide (R05963, EC 3.2.1.52). Catalysed by hexosaminidase: HEXA (101137195), HEXB (101142254).
- Globoside => Galactosylgloboside. UDP-D-galactose + Globoside <=> UDP + Galactosylgloboside (R05964, EC 2.4.1.-). Catalysed by beta-1,3-galactosyltransferase 5: B3GALT5 (101125099).
- (Gal)4 (GalNAc)1 (Glc)1 (GlcNAc)1 (Cer)1 => (Gal)4 (GalNAc)1 (Glc)1 (GlcNAc)1 (LFuc)1 (Cer)1. GDP-L-fucose + G00103 <=> GDP + G00104 (R05904, EC 2.4.1.152). Catalysed by 4-galactosyl-N-acetylglucosaminide 3-alpha-L-fucosyltransferase: FUT9 (101149404).
- Galactosylgloboside => Monosialylgalactosylgloboside. CMP-N-acetylneuraminate + Galactosylgloboside <=> CMP + Monosialylgalactosylgloboside (R05967, EC 2.4.3.2). Catalysed by beta-galactoside alpha-2,3-sialyltransferase (sialyltransferase 4A): ST3GAL1 (101152668); beta-galactoside alpha-2,3-sialyltransferase (sialyltransferase 4B): ST3GAL2 (101130368).
- Monosialylgalactosylgloboside => V3(NeuAc)2-Gb5Cer. Monosialylgalactosylgloboside + CMP-N-acetylneuraminate <=> V3(NeuAc)2-Gb5Cer + CMP (R13175, EC 2.4.3.8). Catalysed by alpha-N-acetylneuraminate alpha-2,8-sialyltransferase (sialyltransferase 8A): ST8SIA1 (101134419).
- Galactosylgloboside => Globo-H. GDP-L-fucose + Galactosylgloboside <=> GDP + Globo-H (R05968, EC 2.4.1.69). Catalysed by galactoside 2-L-fucosyltransferase 1/2: FUT1 (101131113), SEC1P (101146871).
- Globoside => Forssman antigen. UDP-N-acetyl-D-galactosamine + Globoside <=> UDP + Forssman antigen (R05965, EC 2.4.1.88). Catalysed by globoside alpha-N-acetylgalactosaminyltransferase: GBGT1.
- Forssman antigen => Globoside. H2O + Forssman antigen <=> N-Acetyl-D-galactosamine + Globoside (R05966, EC 3.2.1.49). Catalysed by alpha-N-acetylgalactosaminidase: NAGA (101132690).
- Globoside => IV4-alpha-Gal-Gb4Cer. UDP-D-galactose + Globoside <=> UDP + IV4-alpha-Gal-Gb4Cer (R11376, EC 2.4.1.228). Catalysed by lactosylceramide 4-alpha-galactosyltransferase: A4GALT.
- IV4-alpha-Gal-Gb4Cer => NORint. UDP-N-acetyl-D-galactosamine + IV4-alpha-Gal-Gb4Cer <=> UDP + NORint (R11379, EC 2.4.1.79). Catalysed by galactosylgalactosylglucosylceramide beta-D-acetylgalactosaminyltransferase: B3GALNT1.
- NORint => NOR2 antigen. UDP-D-galactose + NORint <=> UDP + NOR2 antigen (R11377, EC 2.4.1.228). Catalysed by lactosylceramide 4-alpha-galactosyltransferase: A4GALT.

Modules complete in this genome
- Glycosphingolipid biosynthesis, globo-series, LacCer => Gb4Cer (M00068)
